A KEGG organism pathway
Organism: Ancylobacter sp. TS-1 (Prokaryotes > Bacteria > Alphaproteobacteria > Ancylobacter)
Derived from the reference map by orthology, which does not show that the pathway is active here.

## Reaction sequence 1 (genes listed for only part of it)
(1) L-Aspartate => 4-Phospho-L-aspartate. ATP + L-Aspartate <=> ADP + 4-Phospho-L-aspartate (R00480, EC 2.7.2.4). Catalysed by aspartate kinase: GBB76_08190.
(2) 4-Phospho-L-aspartate => L-Aspartate 4-semialdehyde. L-Aspartate 4-semialdehyde + Orthophosphate + NADP+ <=> 4-Phospho-L-aspartate + NADPH + H+ (R02291, EC 1.2.1.11). Catalysed by aspartate-semialdehyde dehydrogenase: GBB76_08660.
(3) L-Aspartate 4-semialdehyde <=> L-Homoserine. L-Homoserine + NAD+ <=> L-Aspartate 4-semialdehyde + NADH + H+ (R01773, EC 1.1.1.3). Catalysed by homoserine dehydrogenase: GBB76_02390. Alternatively: L-Homoserine + NADP+ <=> L-Aspartate 4-semialdehyde + NADPH + H+ (R01775, EC 1.1.1.3). Catalysed by homoserine dehydrogenase: GBB76_02390.
(4) L-Homoserine <=> O-Succinyl-L-homoserine. Succinyl-CoA + L-Homoserine <=> CoA + O-Succinyl-L-homoserine (R01777, EC 2.3.1.46). Catalysed by homoserine O-acetyltransferase/O-succinyltransferase: GBB76_11455.
(5) O-Succinyl-L-homoserine => L-Cystathionine. O-Succinyl-L-homoserine + L-Cysteine <=> L-Cystathionine + Succinate (R03260, EC 2.5.1.48). Catalysed by cystathionine gamma-synthase: GBB76_15965.
(6) From the product of step 3: L-Homoserine => O-Phospho-L-homoserine. Reaction R01771. No gene is listed for this step.
(7) O-Phospho-L-homoserine => L-Cystathionine. Reaction R13363. No gene is listed for this step.
(8) L-Cystathionine => L-Homocysteine. L-Cystathionine + H2O <=> L-Homocysteine + Ammonia + Pyruvate (R01286, EC 4.4.1.13). Catalysed by cysteine-S-conjugate beta-lyase: metC (GBB76_02535).
(9) L-Homocysteine => L-Methionine. 5-Methyltetrahydrofolate + L-Homocysteine <=> Tetrahydrofolate + L-Methionine (R00946, EC 2.1.1.13). Catalysed by 5-methyltetrahydrofolate--homocysteine methyltransferase: metH (GBB76_06455).

## Reaction sequence 2
(1) L-Serine <=> O-Acetyl-L-serine. L-Serine + Acetyl-CoA <=> O-Acetyl-L-serine + CoA (R00586, EC 2.3.1.30). Catalysed by serine O-acetyltransferase: cysE (GBB76_05210), GBB76_09965.
(2) O-Acetyl-L-serine + Hydrogen sulfide => L-Cysteine. O-Acetyl-L-serine + Hydrogen sulfide <=> L-Cysteine + Acetate (R00897, EC 2.5.1.47). Catalysed by cysteine synthase: cysK (GBB76_16360), GBB76_02575.

## Reaction sequence 3 (genes listed for only part of it)
(1) L-Methionine => S-Adenosyl-L-methionine. Orthophosphate + Diphosphate + S-Adenosyl-L-methionine <=> ATP + L-Methionine + H2O (R00177, EC 2.5.1.6). Catalysed by S-adenosylmethionine synthetase: GBB76_13620.
(2) S-Adenosyl-L-methionine => S-Adenosyl-L-homocysteine. S-Adenosyl-L-methionine + DNA cytosine <=> S-Adenosyl-L-homocysteine + 5-Methylcytosine in DNA (R04858, EC 2.1.1.37). Catalysed by DNA (cytosine-5)-methyltransferase 1: GBB76_03425.
(3) S-Adenosyl-L-homocysteine => L-Homocysteine. S-Adenosyl-L-homocysteine + H2O <=> Adenosine + L-Homocysteine (R00192, EC 3.13.2.1). Catalysed by adenosylhomocysteinase: GBB76_14655.
(4) L-Serine + L-Homocysteine => L-Cystathionine. Reaction R01290. No gene is listed for this step.

## Further reactions
* 5'-Methylthioadenosine => 5-Methylthio-D-ribose. 5'-Methylthioadenosine + H2O <=> Adenine + 5-Methylthio-D-ribose (R01401, EC 3.2.2.9). Catalysed by adenosylhomocysteine nucleosidase: GBB76_05050.
* 5-Methylthio-D-ribose => S-Methyl-5-thio-D-ribose 1-phosphate. ATP + 5-Methylthio-D-ribose <=> ADP + S-Methyl-5-thio-D-ribose 1-phosphate (R04143, EC 2.7.1.100). Catalysed by 5-methylthioribose kinase: mtnK (GBB76_16020).
* 5'-Methylthioadenosine => S-Methyl-5-thio-D-ribose 1-phosphate. 5'-Methylthioadenosine + Orthophosphate <=> Adenine + S-Methyl-5-thio-D-ribose 1-phosphate (R01402, EC 2.4.2.28). Catalysed by purine-nucleoside/S-methyl-5'-thioadenosine phosphorylase / adenosine deaminase: pgeF (GBB76_07075).
* S-Adenosyl-L-homocysteine => S-Ribosyl-L-homocysteine. S-Adenosyl-L-homocysteine + H2O <=> S-Ribosyl-L-homocysteine + Adenine (R00194, EC 3.2.2.9). Catalysed by adenosylhomocysteine nucleosidase: GBB76_05050.
* Methanethiol => L-Methionine. O-Acetyl-L-homoserine + Methanethiol <=> L-Methionine + Acetate (R00651, EC 2.5.1.49). Catalysed by O-acetylhomoserine (thiol)-lyase: GBB76_06035.
* 5'-Methylthioadenosine => 5'-S-Methyl-5'-thioinosine. 5'-Methylthioadenosine + H2O <=> 5'-S-Methyl-5'-thioinosine + Ammonia (R09660, EC 3.5.4.31). Catalysed by 5-methylthioadenosine/S-adenosylhomocysteine deaminase: GBB76_14120.
* S-Inosyl-L-homocysteine => S-Adenosyl-L-homocysteine. S-Adenosyl-L-homocysteine + H2O <=> S-Inosyl-L-homocysteine + Ammonia (R00193, EC 3.5.4.28). Catalysed by 5-methylthioadenosine/S-adenosylhomocysteine deaminase: GBB76_14120.
* L-Homoserine => O-Acetyl-L-homoserine. Acetyl-CoA + L-Homoserine <=> CoA + O-Acetyl-L-homoserine (R01776, EC 2.3.1.31). Catalysed by homoserine O-acetyltransferase/O-succinyltransferase: GBB76_11455.
* O-Acetyl-L-homoserine => L-Homocysteine. O-Acetyl-L-homoserine + Hydrogen sulfide <=> L-Homocysteine + Acetate (R01287, EC 2.5.1.49). Catalysed by O-acetylhomoserine (thiol)-lyase: GBB76_06035.
* O-Acetyl-L-homoserine => L-Homocysteine. O-Acetyl-L-homoserine + Thiosulfate + Thioredoxin + H+ <=> L-Homocysteine + Sulfite + Thioredoxin disulfide + Acetate (R02026). Catalysed by cystathionine gamma-synthase: GBB76_15965; O-acetylhomoserine (thiol)-lyase: GBB76_06035.
* O-Acetyl-L-homoserine => L-Cystathionine. O-Acetyl-L-homoserine + L-Cysteine <=> L-Cystathionine + Acetate (R03217, EC 2.5.1.48). Catalysed by cystathionine gamma-synthase: GBB76_15965.
* O-Succinyl-L-homoserine => 2-Oxobutanoate. O-Succinyl-L-homoserine + H2O <=> 2-Oxobutanoate + Succinate + Ammonia (R00999, EC 2.5.1.48). Catalysed by cystathionine gamma-synthase: GBB76_15965.
* 2-Oxobutanoate <=> (S)-2-Aminobutanoate. (S)-2-Aminobutanoate + 2-Oxoglutarate <=> 2-Oxobutanoate + L-Glutamate (R10991, EC 2.6.1.42). Catalysed by branched-chain amino acid aminotransferase: GBB76_00315, GBB76_06290, GBB76_07020.
* (S)-2-Aminobutanoate => gamma-L-Glutamyl-L-2-aminobutyrate. ATP + L-Glutamate + (S)-2-Aminobutanoate <=> ADP + Orthophosphate + gamma-L-Glutamyl-L-2-aminobutyrate (R10993, EC 6.3.2.2). Catalysed by glutamate---cysteine ligase: GBB76_16610.
* gamma-L-Glutamyl-L-2-aminobutyrate => Ophthalmate. ATP + gamma-L-Glutamyl-L-2-aminobutyrate + Glycine <=> ADP + Orthophosphate + Ophthalmate (R10994, EC 6.3.2.3). Catalysed by glutathione synthase: gshB (GBB76_12990).
* O-Succinyl-L-homoserine => L-Homocysteine. O-Succinyl-L-homoserine + Hydrogen sulfide <=> L-Homocysteine + Succinate (R01288, EC 2.5.1.48, 2.5.1.-). Catalysed by cystathionine gamma-synthase: GBB76_15965; O-succinylhomoserine sulfhydrylase: GBB76_15125.
* L-Cysteine <=> Pyruvate. L-Cysteine + H2O <=> Hydrogen sulfide + Pyruvate + Ammonia (R00782, EC 4.4.1.13). Catalysed by cysteine-S-conjugate beta-lyase: metC.
* 3-Sulfino-L-alanine => 3-Sulfinylpyruvate. 3-Sulfino-L-alanine + 2-Oxoglutarate <=> 3-Sulfinylpyruvate + L-Glutamate (R02619, EC 2.6.1.1). Catalysed by aspartate aminotransferase: GBB76_06690, GBB76_08795.
* Mercaptopyruvate => Pyruvate. Mercaptopyruvate + Thioredoxin <=> Hydrogen sulfide + Pyruvate + Thioredoxin disulfide (R03105, EC 2.8.1.2). Catalysed by thiosulfate/3-mercaptopyruvate sulfurtransferase: sseA (GBB76_02565).
* L-Cysteine <=> Mercaptopyruvate. L-Cysteine + 2-Oxoglutarate <=> Mercaptopyruvate + Glutamate (R00896, EC 2.6.1.1). Catalysed by aspartate aminotransferase: GBB76_06690, GBB76_08795.
* L-Cysteate <=> 3-Sulfopyruvate. L-Cysteate + 2-Oxoglutarate <=> 3-Sulfopyruvate + L-Glutamate (R02433, EC 2.6.1.1). Catalysed by aspartate aminotransferase: GBB76_06690, GBB76_08795.
* L-Cystine => Thiocysteine. L-Cystine + H2O <=> Pyruvate + Ammonia + Thiocysteine (R02408, EC 4.4.1.13). Catalysed by cysteine-S-conjugate beta-lyase: metC.
* L-Serine => Dehydroalanine. L-Serine <=> Dehydroalanine + H2O (R00590, EC 4.3.1.17). Catalysed by L-serine dehydratase: GBB76_09005.
* O-Phospho-L-serine <=> 3-Phosphonooxypyruvate. O-Phospho-L-serine + 2-Oxoglutarate <=> 3-Phosphonooxypyruvate + L-Glutamate (R04173, EC 2.6.1.52). Catalysed by phosphoserine aminotransferase: GBB76_08965.
* 3-Phosphonooxypyruvate <=> 3-Phospho-D-glycerate. 3-Phospho-D-glycerate + NAD+ <=> 3-Phosphonooxypyruvate + NADH + H+ (R01513, EC 1.1.1.95). Catalysed by D-3-phosphoglycerate dehydrogenase / 2-oxoglutarate reductase: GBB76_08960.
* O-Phospho-L-serine => L-Cysteine. O-Phospho-L-serine + Hydrogen sulfide <=> L-Cysteine + Orthophosphate (R07274, EC 2.5.1.47). Catalysed by cysteine synthase: cysK, GBB76_02575.
* (2R)-3-Sulfolactate <=> 3-Sulfopyruvate. (2R)-3-Sulfolactate + NAD+ <=> 3-Sulfopyruvate + NADH + H+ (R07136, EC 1.1.1.37). Catalysed by malate dehydrogenase: mdh (GBB76_10575).
* (2R)-3-Sulfolactate <=> 3-Sulfopyruvate. (2R)-3-Sulfolactate + NADP+ <=> 3-Sulfopyruvate + NADPH + H+ (R07137, EC 1.1.1.338). Catalysed by (2R)-3-sulfolactate dehydrogenase (NADP+): GBB76_08720.

The pathway described above: Cysteine and methionine metabolism - Ancylobacter sp. TS-1
KEGG pathway anc00270
Class: Metabolism > Amino acid metabolism

Cysteine and methionine are sulfur-containing amino acids. Cysteine is synthesized from serine through different pathways in different organism groups. In bacteria and plants, cysteine is converted from serine (via acetylserine) by transfer of hydrogen sulfide. In animals, methionine-derived homocysteine is used as sulfur source and its condensation product with serine (cystathionine) is converted to cysteine. Cysteine is metabolized to pyruvate in multiple routes. Methionine is an essential amino acid, which animals cannot synthesize. In bacteria and plants, methionine is synthesized from aspartate. S-Adenosylmethionine (SAM), synthesized from methionine and ATP, is a methyl group donor in many important transfer reactions including DNA methylation for regulation of gene expression. SAM may also be used to regenerate methionine in the methionine salvage pathway.

## Modules complete in this genome
* Cysteine biosynthesis, serine => cysteine (M00021)
* Methionine biosynthesis, aspartate => homoserine => methionine (M00017)
